Organism: Muricaecibacterium torontonense. Proteins placed by automatic annotation (unreviewed entries).

Other members. Genes: E5334_07490 (A0A4V3RR33)

Pathway: tricarboxylic acid cycle (carbohydrate metabolism) in Muricaecibacterium torontonense.
